Organism: Bradyrhizobium erythrophlei. Proteins placed by automatic annotation (unreviewed entries).

Sub-pathway: N-formimidoyl-L-glutamate from L-histidine
Step 1 of 3: histidine ammonia-lyase (EC 4.3.1.3). Genes: hutH (SAMN05444170_5822, A0A1M7UMV6)
  L-histidine = trans-urocanate + NH4(+) [RHEA:21232]
Step 2 of 3: urocanate hydratase (EC 4.2.1.49). Genes: hutU (SAMN05444170_5823, A0A1M7UMN1)
  4-imidazolone-5-propanoate = trans-urocanate + H2O [RHEA:13101]
Step 3 of 3: imidazolonepropionase (EC 3.5.2.7). Genes: hutI (SAMN05444170_5821, A0A1M7UMH6)
  4-imidazolone-5-propanoate + H2O = N-formimidoyl-L-glutamate [RHEA:23660]

Pathway: L-histidine degradation into L-glutamate (amino-acid degradation) in Bradyrhizobium erythrophlei.
